One subsystem of Path2Models BMID000000140986, a genome-scale metabolic model of Caulobacter sp. (strain K31): 7 reactions and 16 genes.
The model assigns no subsystems; reactions are grouped by the KEGG pathway of their KEGG reaction, so a group may be only a fragment of its pathway. Arrows are two-way because the pipeline did not curate directions.

1. ATP:FMN adenylyltransferase, EC 2.7.7.2
   H(+) + ATP + flavin mononucleotide <=> diphosphate(3-) + FAD  (intracellular)
   Genes: Caul_4052

2. riboflavin-5-phosphate phosphohydrolase (acid optimum), EC 3.1.3.-, 3.1.3.2
   H2O + flavin mononucleotide <=> riboflavin + phosphate  (intracellular)
   Genes: Caul_0256 or Caul_2418 or Caul_4695

3. ATP:riboflavin 5'-phosphotransferase, EC 2.7.1.26
   H(+) + flavin mononucleotide + ADP <=> riboflavin + ATP  (intracellular)
   Genes: Caul_4052

4. CTP:riboflavin 5'-phosphotransferase, EC 2.7.1.161
   H(+) + CDP + flavin mononucleotide <=> riboflavin + CTP(3-)  (intracellular)
   Genes: Caul_4052

5. 5-amino-6-(D-ribitylamino)uracil butanedionetransferase, EC 2.5.1.78, 2.5.1.9
   H(+) + 6,7-dimethyl-8-(1-D-ribityl)lumazine + 2 H2O + phosphate <=> H(+) + 1-deoxy-L-glycero-tetrulose 4-phosphate + 5-amino-6-(D-ribitylamino)uracil  (intracellular)
   Genes: Caul_3045 or MetaCyc_GH0Y_3072_MONOMER

6. FMNH2:NADP+ oxidoreductase, EC 1.5.1.-, 1.5.1.29, 1.5.1.38, 1.5.1.39
   2 H(+) + flavin mononucleotide + NADPH <=> FMNH2 + NADP(+)  (intracellular)
   Genes: MetaCyc_GH0Y_1489_MONOMER

7. FMNH2:NAD+ oxidoreductase, EC 1.5.1.-, 1.5.1.29, 1.5.1.39, 1.5.1.41, 1.5.1.42
   2 H(+) + NADH(2-) + flavin mononucleotide <=> FMNH2 + NAD(+)  (intracellular)
   Genes: MetaCyc_GH0Y_5360_MONOMER or MetaCyc_GH0Y_5166_MONOMER or MetaCyc_GH0Y_5182_MONOMER or MetaCyc_GH0Y_5187_MONOMER or MetaCyc_GH0Y_5206_MONOMER or MetaCyc_GH0Y_532_MONOMER or MetaCyc_GH0Y_742_MONOMER or MetaCyc_GH0Y_2071_MONOMER or MetaCyc_GH0Y_3422_MONOMER

Genes: Caul_4052, Caul_0256, Caul_2418, Caul_4695, Caul_3045, MetaCyc_GH0Y_3072_MONOMER, MetaCyc_GH0Y_1489_MONOMER, MetaCyc_GH0Y_5360_MONOMER, MetaCyc_GH0Y_5166_MONOMER, MetaCyc_GH0Y_5182_MONOMER, MetaCyc_GH0Y_5187_MONOMER, MetaCyc_GH0Y_5206_MONOMER, MetaCyc_GH0Y_532_MONOMER, MetaCyc_GH0Y_742_MONOMER, MetaCyc_GH0Y_2071_MONOMER, MetaCyc_GH0Y_3422_MONOMER

Subsystem: Riboflavin metabolism